# Cell division > meiotic recombination > meiotic double strand break initiation > meiotic topoisomerase-VI complex > component a/SPO11

Organism: Chenopodium quinoa
Source: MapMan bin assignment (MapMan store resource 546)

Genes assigned to this bin (2):
- aur62024460-ra
- aur62026049-ra

Identifier: 13.3.2.1.1
Parent bin: Cell division > meiotic recombination > meiotic double strand break initiation > meiotic topoisomerase-VI complex
